# Amino sugar and nucleotide sugar metabolism - Swingsia samuiensis
KEGG pathway ssam00520
Organism: Swingsia samuiensis (Prokaryotes > Bacteria > Alphaproteobacteria > Swingsia)
Genes are placed on KEGG's reference pathway by orthology. The organism may not use every step.
Class: Metabolism > Glycan biosynthesis and metabolism

[UDP-MurNAc biosynthesis, Fru-6P => UDP-MurNAc (module M00995, complete in this genome)]
1. D-Fructose 6-phosphate => D-Glucosamine 6-phosphate. L-Glutamine + D-Fructose 6-phosphate <=> L-Glutamate + D-Glucosamine 6-phosphate (R00768, EC 2.6.1.16). Catalysed by glutamine---fructose-6-phosphate transaminase (isomerizing): glmS (E3D00_00035).
2. D-Glucosamine 6-phosphate <=> alpha-D-Glucosamine 1-phosphate. alpha-D-Glucosamine 1-phosphate <=> D-Glucosamine 6-phosphate (R02060, EC 5.4.2.10). Catalysed by phosphoglucosamine mutase: E3D00_06770.
3. alpha-D-Glucosamine 1-phosphate => N-Acetyl-alpha-D-glucosamine 1-phosphate. Acetyl-CoA + alpha-D-Glucosamine 1-phosphate <=> CoA + N-Acetyl-alpha-D-glucosamine 1-phosphate (R05332, EC 2.3.1.157). Catalysed by bifunctional UDP-N-acetylglucosamine pyrophosphorylase / glucosamine-1-phosphate N-acetyltransferase: glmU (E3D00_00030).
4. N-Acetyl-alpha-D-glucosamine 1-phosphate => UDP-N-acetyl-alpha-D-glucosamine. UTP + N-Acetyl-alpha-D-glucosamine 1-phosphate <=> Diphosphate + UDP-N-acetyl-alpha-D-glucosamine (R00416, EC 2.7.7.23). Catalysed by bifunctional UDP-N-acetylglucosamine pyrophosphorylase / glucosamine-1-phosphate N-acetyltransferase: glmU.
5. UDP-N-acetyl-alpha-D-glucosamine => UDP-N-acetyl-3-(1-carboxyvinyl)-D-glucosamine. Phosphoenolpyruvate + UDP-N-acetyl-alpha-D-glucosamine <=> UDP-N-acetyl-3-(1-carboxyvinyl)-D-glucosamine + Orthophosphate (R00660, EC 2.5.1.7). Catalysed by UDP-N-acetylglucosamine 1-carboxyvinyltransferase: murA (E3D00_05180).
6. UDP-N-acetyl-3-(1-carboxyvinyl)-D-glucosamine => UDP-N-acetylmuramate. UDP-N-acetylmuramate + NAD+ <=> UDP-N-acetyl-3-(1-carboxyvinyl)-D-glucosamine + NADH + H+ (R03191, EC 1.3.1.98). Catalysed by UDP-N-acetylmuramate dehydrogenase: murB (E3D00_00825). Alternatively: UDP-N-acetylmuramate + NADP+ <=> UDP-N-acetyl-3-(1-carboxyvinyl)-D-glucosamine + NADPH + H+ (R03192, EC 1.3.1.98). Catalysed by UDP-N-acetylmuramate dehydrogenase: murB.

[UDP-Glc biosynthesis, Glc => UDP-Glc (module M00549, complete in this genome)]
1. alpha-D-Glucose => alpha-D-Glucose 6-phosphate. ATP + alpha-D-Glucose <=> ADP + alpha-D-Glucose 6-phosphate (R01786, EC 2.7.1.2). Catalysed by glucokinase: glk (E3D00_10240).
2. alpha-D-Glucose 6-phosphate <=> D-Glucose 1-phosphate. D-Glucose 1-phosphate <=> alpha-D-Glucose 6-phosphate (R00959, EC 5.4.2.2). Catalysed by phosphoglucomutase: E3D00_05395.
3. D-Glucose 1-phosphate <=> UDP-glucose. UTP + D-Glucose 1-phosphate <=> Diphosphate + UDP-glucose (R00289, EC 2.7.7.9). Catalysed by UTP--glucose-1-phosphate uridylyltransferase: galU (E3D00_00230).

[GDP-Man biosynthesis, Fru-6P => GDP-Man (module M01000, complete in this genome)]
1. D-Fructose 6-phosphate <=> D-Mannose 6-phosphate. D-Mannose 6-phosphate <=> D-Fructose 6-phosphate (R00772, EC 5.3.1.8). Catalysed by mannose-1-phosphate guanylyltransferase / mannose-6-phosphate isomerase: E3D00_06995.
2. D-Mannose 6-phosphate <=> D-Mannose 1-phosphate (R01818, EC 5.4.2.8). Catalysed by phosphomannomutase: E3D00_02710.
3. D-Mannose 1-phosphate <=> GDP-mannose. GTP + D-Mannose 1-phosphate <=> Diphosphate + GDP-mannose (R00885, EC 2.7.7.13). Catalysed by mannose-1-phosphate guanylyltransferase / mannose-6-phosphate isomerase: E3D00_06995.

[UDP-GlcA/GalA biosynthesis, UDP-Glc => UDP-GlcA => UDP-GalA (module M00999, complete in this genome)]
1. UDP-glucose => UDP-glucuronate. UDP-glucose + H2O + 2 NAD+ <=> UDP-glucuronate + 2 NADH + 2 H+ (R00286, EC 1.1.1.22). Catalysed by UDPglucose 6-dehydrogenase: E3D00_04010.
2. UDP-glucuronate <=> UDP-D-galacturonate (R01385, EC 5.1.3.6). Catalysed by UDP-glucuronate 4-epimerase: E3D00_04875.

[UDP-Galf biosynthesis, UDP-Glc => UDP-Galf (module M01004, complete in this genome)]
1. UDP-glucose <=> UDP-alpha-D-galactose (R00291, EC 5.1.3.2). Catalysed by UDP-glucose 4-epimerase: galE (E3D00_04955).
2. UDP-alpha-D-galactose <=> UDP-alpha-D-galactofuranose (R00505, EC 5.4.99.9). Catalysed by UDP-galactopyranose mutase: glf (E3D00_04960).

[Further reactions]
* N-Acetyl-D-glucosamine 6-phosphate => D-Glucosamine 6-phosphate. N-Acetyl-D-glucosamine 6-phosphate + H2O <=> D-Glucosamine 6-phosphate + Acetate (R02059, EC 3.5.1.25). Catalysed by N-acetylglucosamine-6-phosphate deacetylase: nagA (E3D00_03355).
* Chitobiose => N-Acetyl-D-glucosamine. Chitobiose + H2O <=> 2 N-Acetyl-D-glucosamine (R00022, EC 3.2.1.52). Catalysed by hexosaminidase: E3D00_02750.
* alpha-D-Glucose 6-phosphate <=> beta-D-Fructose 6-phosphate (R02740, EC 5.3.1.9). Catalysed by transaldolase / glucose-6-phosphate isomerase: E3D00_06835.
* alpha-D-Glucose 6-phosphate <=> D-Fructose 6-phosphate (R13199, EC 5.3.1.9). Catalysed by transaldolase / glucose-6-phosphate isomerase: E3D00_06835.
* UDP-L-arabinose <=> UDP-L-arabinofuranose (R09009, EC 5.4.99.9). Catalysed by UDP-galactopyranose mutase: glf.
* D-Fructose => D-Fructose 6-phosphate. ATP + D-Fructose <=> ADP + D-Fructose 6-phosphate (R00760, EC 2.7.1.4). Catalysed by fructokinase: E3D00_01590.

[Other genes on the map]
* E3D00_08550: DegT/DnrJ/EryC1/StrS family aminotransferase [K13017; EC 2.6.1.98]

[Modules complete in this genome]
* UDP-Glc biosynthesis, Glc => UDP-Glc (M00549)
* UDP-GlcNAc biosynthesis, prokaryotes, Fru-6P => UDP-GlcNAc (M00909)
* UDP-MurNAc biosynthesis, Fru-6P => UDP-MurNAc (M00995)
* UDP-GlcA/GalA biosynthesis, UDP-Glc => UDP-GlcA => UDP-GalA (M00999)
* UDP-Galf biosynthesis, UDP-Glc => UDP-Galf (M01004)
* GDP-Man biosynthesis, Fru-6P => GDP-Man (M01000)
